Organism: Colletotrichum plurivorum. Proteins placed by automatic annotation (unreviewed entries).

Member: tRNA 4-demethylwyosine synthase (AdoMet-dependent) (EC 4.1.3.44). Genes: CPLU01_04478 (A0A8H6NJL0)
  N(1)-methylguanosine(37) in tRNA(Phe) + pyruvate + S-adenosyl-L-methionine = 4-demethylwyosine(37) in tRNA(Phe) + 5'-deoxyadenosine + L-methionine + CO2 + H2O [RHEA:36347]
Member: tRNA(Phe) (4-demethylwyosine(37)-C(7)) aminocarboxypropyltransferase (EC 2.5.1.114). Genes: CPLU01_07543 (A0A8H6KF58)
  4-demethylwyosine(37) in tRNA(Phe) + S-adenosyl-L-methionine = 4-demethyl-7-[(3S)-3-amino-3-carboxypropyl]wyosine(37) in tRNA(Phe) + S-methyl-5'-thioadenosine + H(+) [RHEA:36355]
Member: tRNA(Phe) [7-(3-amino-3-carboxypropyl)wyosine(37)-O]-methyltransferase (EC 2.1.1.290); tRNA(Phe) {7-[3-amino-3-(methoxycarbonyl)propyl]wyosine(37)-N}-methoxycarbonyltransferase (EC 2.3.1.231). Genes: CPLU01_01200 (A0A8H6NQ62)
  7-[(3S)-3-amino-3-carboxypropyl]wyosine(37) in tRNA(Phe) + S-adenosyl-L-methionine = 7-[(3S)-(3-amino-3-methoxycarbonyl)propyl]wyosine(37) in tRNA(Phe) + S-adenosyl-L-homocysteine [RHEA:36903]
  7-[(3S)-(3-amino-3-methoxycarbonyl)propyl]wyosine(37) in tRNA(Phe) + S-adenosyl-L-methionine + CO2 = wybutosine(37) in tRNA(Phe) + S-adenosyl-L-homocysteine + 2 H(+) [RHEA:37119]

Pathway: wybutosine-tRNA(Phe) biosynthesis (trna modification) in Colletotrichum plurivorum.
